Peptidoglycan biosynthesis in Aeromonas bestiarum
Subsystem of Aeromonas_bestiarum_S25_bc25__testmultiplegenomes_RAST_fbamodel_SEED_model (TheMEMOLab/SalmonMicrobialGenomeAtlas_SMGA), a genome-scale metabolic model of Aeromonas bestiarum. It holds 7 reactions and 5 genes.
The model file names no subsystems; reactions are grouped by the subsystem or pathway that their identifiers have in BiGG, VMH, KEGG or MetaCyc, so a group may be only a fragment of its pathway.

- ATP + Ala-Ala + UDP-N-acetylmuramoyl-L-alanyl-gamma-D-glutamyl-L-lysine → ADP + Phosphate + H+ + UDPMurAc(oyl-L-Ala-D-gamma-Glu-L-Lys-D-Ala-D-Ala) in the cytosol_0. UDP-N-acetylmuramoyl-L-alanyl-D-glutamyl-L-lysine:alanyl-D-alanine (EC 6.3.2.10), encoded by Aeromonas_bestiarum_S25_bc25__testmultiplegenomes.RAST.CDS.609.
- Undecaprenylphosphate + UDPMurAc(oyl-L-Ala-D-gamma-Glu-L-Lys-D-Ala-D-Ala) ⇌ UMP + MurAc(oyl-L-Ala-D-gamma-Glu-L-Lys-D-Ala-D-Ala)-diphospho- undecaprenol in the cytosol_0. UDPMurAcoyl L Ala D gamma Glu L Lys D Ala D Ala undecaprenyl phosphate phospho N acetylmuramoyl pentapeptide transferase (EC 2.7.8.13), encoded by Aeromonas_bestiarum_S25_bc25__testmultiplegenomes.RAST.CDS.610.
- Undecaprenylphosphate + UDP-N-acetylmuramoyl-L-alanyl-D-glutamyl-6-carboxy-L-lysyl-D-alanyl- D-alanine ⇌ UMP + Undecaprenyl-diphospho-N-acetylmuramoyl-L-alanyl-D-glutamyl-meso-2-6-diaminopimeloyl-D-alanyl-D-alanine in the cytosol_0. UDP N acetylmuramoyl L alanyl gamma D glutamyl meso 2 6 diaminopimeloyl D alanyl D alanine undecaprenyl phosphate phospho N acetylmuramoyl pentapeptide transferase (EC 2.7.8.13), encoded by Aeromonas_bestiarum_S25_bc25__testmultiplegenomes.RAST.CDS.610.
- UDP-N-acetylglucosamine + Undecaprenyl-diphospho-N-acetylmuramoyl-L-alanyl-D-glutamyl-meso-2-6-diaminopimeloyl-D-alanyl-D-alanine ⇌ UDP + Undecaprenyl-diphospho-N-acetylmuramoyl--N-acetylglucosamine-L-ala-D-glu-meso-2-6-diaminopimeloyl-D-ala-D-ala in the cytosol_0. UDP N acetyl D glucosamine undecaprenyl diphospho N acetylmuramoyl L alanyl gamma D glutamyl meso 2 6 diaminopimeloyl D alanyl D alanine 4 beta N acetylglucosaminlytransferase (EC 2.4.1.227), encoded by Aeromonas_bestiarum_S25_bc25__testmultiplegenomes.RAST.CDS.613.
- UDP-N-acetylglucosamine + MurAc(oyl-L-Ala-D-gamma-Glu-L-Lys-D-Ala-D-Ala)-diphospho- undecaprenol ⇌ UDP + Undecaprenyl-diphospho-N-acetylmuramoyl-(N-acetylglucosamine)-L-alanyl-gamma-D-glutamyl-L-lysyl-D-alanyl-D-alanine in the cytosol_0. UDP N acetyl D glucosamine N acetyl alpha D muramyloyl L Ala gamma D Glu L Lys D Ala D Ala diphosphoundecaprenol 4 beta N acetylglucosaminlytransferase (EC 2.4.1.227), encoded by Aeromonas_bestiarum_S25_bc25__testmultiplegenomes.RAST.CDS.613.
- ATP + NH3 + Undecaprenyl-diphospho-N-acetylmuramoyl-(N-acetylglucosamine)-L-alanyl-gamma-D-glutamyl-L-lysyl-D-alanyl-D-alanine → ADP + Phosphate + H+ + Undecaprenyl-diphospho-N-acetylmuramoyl-(N-acetylglucosamine)-L-alanyl-D-isoglutaminyl-L-lysyl-D-alanyl-D-alanine in the cytosol_0. Undecaprenyl diphospho N acetylmuramoyl N acetylglucosamine L alanyl gamma D glutamyl L lysyl D alanyl D alanine ammonia ligase ADP forming (EC 6.3.5.-), encoded by Aeromonas_bestiarum_S25_bc25__testmultiplegenomes.RAST.CDS.4660.
- H2O + Bactoprenyl diphosphate → Phosphate + 2 H+ + Undecaprenylphosphate in the cytosol_0. Undecaprenyl-diphosphate phosphohydrolase (EC 3.6.1.27), encoded by Aeromonas_bestiarum_S25_bc25__testmultiplegenomes.RAST.CDS.348.